A KEGG organism pathway
Organism: Streptomyces finlayi (Prokaryotes > Bacteria > Actinomycetota > Streptomyces)
Derived from the reference map by orthology, which does not show that the pathway is active here.

[Reaction sequence 1]
1) Acetyl-CoA <=> Acetyl phosphate. Acetyl-CoA + Orthophosphate <=> CoA + Acetyl phosphate (R00230, EC 2.3.1.8). Catalysed by phosphate acetyltransferase: F0344_09685.
2) Acetyl phosphate <=> Acetate. ATP + Acetate <=> ADP + Acetyl phosphate (R00315, EC 2.7.2.1). Catalysed by acetate kinase: F0344_09690.

[Reaction sequence 2 (genes listed for only part of it)]
1) Acetyl-CoA => Pyruvate. 2 Reduced ferredoxin + Acetyl-CoA + CO2 + 2 H+ <=> 2 Oxidized ferredoxin + Pyruvate + CoA (R01196, EC 1.2.7.11). Catalysed by 2-oxoglutarate/2-oxoacid ferredoxin oxidoreductase subunit alpha: F0344_14230; 2-oxoglutarate/2-oxoacid ferredoxin oxidoreductase subunit beta: F0344_14235.
2) Pyruvate => Phosphoenolpyruvate. ATP + Pyruvate + H2O <=> AMP + Phosphoenolpyruvate + Orthophosphate (R00199, EC 2.7.9.2). Catalysed by pyruvate, water dikinase: F0344_35110. Alternatively: ATP + Pyruvate + Orthophosphate <=> AMP + Phosphoenolpyruvate + Diphosphate (R00206, EC 2.7.9.1). Catalysed by pyruvate, orthophosphate dikinase: F0344_01040, F0344_25420.
3) Phosphoenolpyruvate => Oxaloacetate. Orthophosphate + Oxaloacetate <=> H2O + Phosphoenolpyruvate + CO2 (R00345, EC 4.1.1.31). Catalysed by phosphoenolpyruvate carboxylase: F0344_21725.
4) Oxaloacetate => (S)-Malate. (S)-Malate + NAD+ <=> Oxaloacetate + NADH + H+ (R00342, EC 1.1.1.37). Catalysed by malate dehydrogenase: F0344_13325.
5) (S)-Malate <=> Fumarate. (S)-Malate <=> Fumarate + H2O (R01082, EC 4.2.1.2). Catalysed by fumarate hydratase, class I: F0344_11815; fumarate hydratase, class II: F0344_11865.
6) Fumarate <=> Succinate. Quinone + Succinate <=> Hydroquinone + Fumarate (R02164, EC 1.3.5.1). Catalysed by succinate dehydrogenase flavoprotein subunit: sdhA (F0344_02085), F0344_11515, F0344_13210; succinate dehydrogenase iron-sulfur subunit: F0344_02080, F0344_11520, sdhB (F0344_13215); succinate dehydrogenase cytochrome b subunit: F0344_02090, sdhC (F0344_13200); succinate dehydrogenase membrane anchor subunit: F0344_13205.
7) Succinate => Succinyl-CoA. ATP + Succinate + CoA <=> ADP + Orthophosphate + Succinyl-CoA (R00405, EC 6.2.1.5). Catalysed by succinyl-CoA synthetase alpha subunit: sucD (F0344_13380); succinyl-CoA synthetase beta subunit: sucC (F0344_13385).
8) Succinyl-CoA => 2-Oxoglutarate. 2 Reduced ferredoxin + Succinyl-CoA + CO2 + 2 H+ <=> 2 Oxidized ferredoxin + 2-Oxoglutarate + CoA (R01197, EC 1.2.7.11, 1.2.7.3). Catalysed by 2-oxoglutarate/2-oxoacid ferredoxin oxidoreductase subunit alpha: F0344_14230; 2-oxoglutarate/2-oxoacid ferredoxin oxidoreductase subunit beta: F0344_14235.
9) 2-Oxoglutarate => Isocitrate. Isocitrate + NADP+ <=> 2-Oxoglutarate + CO2 + NADPH + H+ (R00267, EC 1.1.1.42). Catalysed by isocitrate dehydrogenase: F0344_04025.
10) Isocitrate => cis-Aconitate. Isocitrate <=> cis-Aconitate + H2O (R01900, EC 4.2.1.3). Catalysed by aconitate hydratase: acnA (F0344_05645).
11) cis-Aconitate => Citrate. Citrate <=> cis-Aconitate + H2O (R01325, EC 4.2.1.3). Catalysed by aconitate hydratase: acnA.
12) Citrate => (3S)-Citryl-CoA. Reaction R01322. No gene is listed for this step.
13) (3S)-Citryl-CoA => Oxaloacetate + Acetyl-CoA. Reaction R00354. No gene is listed for this step.

[Further reactions]
- (S)-Methylmalonyl-CoA => (R)-Methylmalonyl-CoA. (R)-Methylmalonyl-CoA <=> (S)-Methylmalonyl-CoA (R02765, EC 5.1.99.1). Catalysed by methylmalonyl-CoA/ethylmalonyl-CoA epimerase: mce (F0344_09820).
- (R)-Methylmalonyl-CoA <=> Succinyl-CoA (R00833, EC 5.4.99.2). Catalysed by methylmalonyl-CoA mutase: scpA (F0344_33455), F0344_33460; methylmalonyl-CoA mutase, N-terminal domain: F0344_13110.
- Acetoacetyl-CoA => Acetyl-CoA. 2 Acetyl-CoA <=> CoA + Acetoacetyl-CoA (R00238, EC 2.3.1.9). Catalysed by acetyl-CoA C-acetyltransferase: F0344_02850, F0344_04965, F0344_09815, F0344_20900, F0344_21955, F0344_33675.
- 10-Formyltetrahydrofolate => 5,10-Methenyltetrahydrofolate. 5,10-Methenyltetrahydrofolate + H2O <=> 10-Formyltetrahydrofolate + H+ (R01655, EC 3.5.4.9). Catalysed by methylenetetrahydrofolate dehydrogenase (NADP+) / methenyltetrahydrofolate cyclohydrolase: F0344_13340.
- 5,10-Methenyltetrahydrofolate => 5,10-Methylenetetrahydrofolate. 5,10-Methylenetetrahydrofolate + NADP+ <=> 5,10-Methenyltetrahydrofolate + NADPH (R01220, EC 1.5.1.5). Catalysed by methylenetetrahydrofolate dehydrogenase (NADP+) / methenyltetrahydrofolate cyclohydrolase: F0344_13340.
- 5,10-Methylenetetrahydrofolate => 5-Methyltetrahydrofolate. 5-Methyltetrahydrofolate + NAD+ <=> 5,10-Methylenetetrahydrofolate + NADH + H+ (R07168, EC 1.5.1.54). Catalysed by methylenetetrahydrofolate reductase (NADH): metF (F0344_27850).
- Acetate => Acetyl-CoA. ATP + Acetate + CoA <=> AMP + Diphosphate + Acetyl-CoA (R00235, EC 6.2.1.1). Catalysed by acetyl-CoA synthetase: acsA (F0344_04260), F0344_04515, acs (F0344_19465).

The pathway described above: Carbon fixation pathways in prokaryotes - Streptomyces finlayi
KEGG pathway sfiy00720
Class: Metabolism > Energy metabolism

[Modules complete in this genome]
- Phosphate acetyltransferase-acetate kinase pathway, acetyl-CoA => acetate (M00579)
